# Nicotinate and nicotinamide metabolism - Parvularcula bermudensis
KEGG pathway pbr00760
Organism: Parvularcula bermudensis (Prokaryotes > Bacteria > Alphaproteobacteria > Parvularcula)
The steps and any description are KEGG's general ones. This genome's genes are matched to them by orthology.
Only part of this genome's gene assignments is listed here.
Class: Metabolism > Metabolism of cofactors and vitamins

## NAD biosynthesis, aspartate => quinolinate => NAD (module M00115, complete in this genome)
Step 1: L-Aspartate => Iminoaspartate. L-Aspartate + Oxygen <=> Iminoaspartate + Hydrogen peroxide (R00481, EC 1.4.3.16). Catalysed by L-aspartate oxidase: PB2503_02567.
Step 2: Iminoaspartate => Quinolinate. Quinolinate + 2 H2O + Orthophosphate <=> Iminoaspartate + Glycerone phosphate (R04292, EC 2.5.1.72). Catalysed by quinolinate synthase: PB2503_02562.
Step 3: Quinolinate => Nicotinate D-ribonucleotide. Nicotinate D-ribonucleotide + Diphosphate + CO2 <=> Quinolinate + 5-Phospho-alpha-D-ribose 1-diphosphate (R03348, EC 2.4.2.19). Catalysed by nicotinate-nucleotide pyrophosphorylase (carboxylating): PB2503_02572.
Step 4: Nicotinate D-ribonucleotide <=> Deamino-NAD+. ATP + Nicotinate D-ribonucleotide <=> Diphosphate + Deamino-NAD+ (R03005, EC 2.7.7.18). Catalysed by nicotinate-nucleotide adenylyltransferase: PB2503_05142.
Step 5: Deamino-NAD+ => NAD+. ATP + Deamino-NAD+ + Ammonia <=> AMP + Diphosphate + NAD+ (R00189, EC 6.3.1.5). Catalysed by NAD+ synthase: PB2503_01342.

## Further reactions
  Succinate semialdehyde => Succinate. Succinate semialdehyde + NAD+ + H2O <=> Succinate + NADH + H+ (R00713, EC 1.2.1.16). Catalysed by succinate-semialdehyde dehydrogenase / glutarate-semialdehyde dehydrogenase: PB2503_04757, PB2503_12789.
  Succinate semialdehyde => Succinate. Succinate semialdehyde + NADP+ + H2O <=> Succinate + NADPH + H+ (R00714, EC 1.2.1.16, 1.2.1.79). Catalysed by succinate-semialdehyde dehydrogenase / glutarate-semialdehyde dehydrogenase: PB2503_04757, PB2503_12789.
  Nicotinate D-ribonucleotide => Nicotinate D-ribonucleoside. Nicotinate D-ribonucleotide + H2O <=> Nicotinate D-ribonucleoside + Orthophosphate (R03346, EC 3.1.3.5). Catalysed by 5'/3'-nucleotidase: PB2503_01082.
  Deamino-NAD+ => Nicotinate D-ribonucleotide. Deamino-NAD+ + H2O <=> AMP + Nicotinate D-ribonucleotide (R03004, EC 3.6.1.22, 3.6.1.9). Catalysed by NAD+ diphosphatase: PB2503_03922; nucleoside triphosphate diphosphatase: PB2503_09659.
  NAD+ => Nicotinamide D-ribonucleotide. NAD+ + H2O <=> AMP + Nicotinamide D-ribonucleotide (R00103, EC 3.6.1.22, 3.6.1.9). Catalysed by NAD+ diphosphatase: PB2503_03922; nucleoside triphosphate diphosphatase: PB2503_09659.
  Nicotinamide D-ribonucleotide <=> NAD+. ATP + Nicotinamide D-ribonucleotide <=> Diphosphate + NAD+ (R00137, EC 2.7.7.18). Catalysed by nicotinate-nucleotide adenylyltransferase: PB2503_05142.
  NAD+ => NADP+. ATP + NAD+ <=> ADP + NADP+ (R00104, EC 2.7.1.23). Catalysed by NAD+ kinase: PB2503_00927.
  NAD+ => Nicotinamide. NAD+ + Histone N6-acetyl-L-lysine + H2O <=> Nicotinamide + Histone-L-lysine + O-Acetyl-ADP-ribose + H+ (R10633, EC 2.3.1.286). Catalysed by NAD-dependent protein deacetylase/lipoamidase: PB2503_03972.
  NAD+ => Nicotinamide. NAD+ + Protein N6-acetyl-L-lysine + H2O <=> Nicotinamide + Protein lysine + O-Acetyl-ADP-ribose + H+ (R10634, EC 2.3.1.286). Catalysed by NAD-dependent protein deacetylase/lipoamidase: PB2503_03972.
  NAD+ <=> NADP+. NADPH + NAD+ + H+ <=> NADP+ + NADH + H+ (R13176, EC 7.1.1.1). Catalysed by proton-translocating NAD(P)+ transhydrogenase subunit alpha: PB2503_10814, PB2503_10819; proton-translocating NAD(P)+ transhydrogenase subunit beta: PB2503_10834.
  Nicotinamide D-ribonucleotide => Nicotinate D-ribonucleotide. Nicotinamide D-ribonucleotide + H2O <=> Nicotinate D-ribonucleotide + Ammonia (R02322, EC 3.5.1.42). Catalysed by nicotinamide-nucleotide amidase: PB2503_09344.
  Nicotinamide D-ribonucleotide => Nicotinamide-beta-riboside. Nicotinamide D-ribonucleotide + H2O <=> Nicotinamide-beta-riboside + Orthophosphate (R02323, EC 3.1.3.5). Catalysed by 5'/3'-nucleotidase: PB2503_01082.

## Modules complete in this genome
  NAD biosynthesis, aspartate => quinolinate => NAD (M00115)
